AGORA2 Enterobacter cloacae ERR2221157: Citric acid cycle
Organism: Enterobacter cloacae ERR2221157
24 reactions and 28 genes.

1. succinate dehyrdogenase (SUCD4), EC 1.3.99.1
   FADH2 + Ubiquinone-8 ⇌ FAD + Ubiquinol-8  (cytosol)
   Genes: ((ERR2221157.contigs.RAST.CDS.475 or ERR2221157.contigs.RAST.CDS.3331) and (ERR2221157.contigs.RAST.CDS.3332 or ERR2221157.contigs.RAST.CDS.474)) or ERR2221157.contigs.RAST.CDS.3334 or ERR2221157.contigs.RAST.CDS.3333
   MetaNetX MNXR84240

2. 3-Carboxy-1-hydroxypropyl-ThPP:lipoamide (3CARLPDH), EC 1.2.4.2
   3-Carboxy-1-hydroxypropyl-ThPP + lipoamide ⇌ S-Succinyldihydrolipoamide + Thiamine diphosphate  (cytosol)
   Genes: ERR2221157.contigs.RAST.CDS.3330
   MetaNetX MNXR79613

3. 2-oxoglutarate dehydrogenase (r0163c), EC 1.2.4.2
   2-Oxoglutarate + H+ + Thiamine diphosphate → 3-Carboxy-1-hydroxypropyl-ThPP + CO2  (cytosol)
   Genes: ERR2221157.contigs.RAST.CDS.3330
   MetaNetX MNXR70375

4. aconitase (half-reaction A, Citrate hydro-lyase) (ACONTa), EC 4.2.1.3
   Citrate ⇌ cis-Aconitate + H2O  (cytosol)
   Genes: (ERR2221157.contigs.RAST.CDS.1109 or ERR2221157.contigs.RAST.CDS.1108) or ((ERR2221157.contigs.RAST.CDS.4188 or ERR2221157.contigs.RAST.CDS.1108) and ERR2221157.contigs.RAST.CDS.4188)
   MetaNetX MNXR443

5. aconitase (half-reaction B, Isocitrate hydro-lyase) (ACONTb), EC 4.2.1.3
   cis-Aconitate + H2O ⇌ Isocitrate  (cytosol)
   Genes: (ERR2221157.contigs.RAST.CDS.1109 or ERR2221157.contigs.RAST.CDS.1108) or (ERR2221157.contigs.RAST.CDS.4188 and (ERR2221157.contigs.RAST.CDS.1108 or ERR2221157.contigs.RAST.CDS.4188))
   MetaNetX MNXR30609

6. Isocitrate Dehydrogenase (NADP) (ICDHy), EC 1.1.1.42
   Isocitrate + NADP+ → 2-Oxoglutarate + CO2 + NADPH  (cytosol)

7. Isocitrate lyase (ICL), EC 4.1.3.1
   Isocitrate → glyoxylate + Succinate  (cytosol)
   Genes: ERR2221157.contigs.RAST.CDS.1957
   MetaNetX MNXR31733

8. succinate dehydrogenase (SUCD1), EC 1.3.5.2
   FAD + Succinate ⇌ FADH2 + Fumarate  (cytosol)
   Genes: ERR2221157.contigs.RAST.CDS.3334 or ERR2221157.contigs.RAST.CDS.3333 or (unknown gene and (ERR2221157.contigs.RAST.CDS.474 or ERR2221157.contigs.RAST.CDS.3332) and (ERR2221157.contigs.RAST.CDS.3331 or ERR2221157.contigs.RAST.CDS.475)) or ERR2221157.contigs.RAST.CDS.477 or ERR2221157.contigs.RAST.CDS.3803 or ERR2221157.contigs.RAST.CDS.476
   MetaNetX MNXR82874

9. fumarate reductase (FRD2), EC 1.3.99.1
   Fumarate + Menaquinol 8 → Menaquinone 8 + Succinate  (cytosol)
   Genes: (ERR2221157.contigs.RAST.CDS.3332 or ERR2221157.contigs.RAST.CDS.474) or (ERR2221157.contigs.RAST.CDS.3803 and unknown gene and ERR2221157.contigs.RAST.CDS.477 and ERR2221157.contigs.RAST.CDS.3333 and ERR2221157.contigs.RAST.CDS.476 and ERR2221157.contigs.RAST.CDS.3334) or ((ERR2221157.contigs.RAST.CDS.3331 or ERR2221157.contigs.RAST.CDS.475) and (ERR2221157.contigs.RAST.CDS.474 or ERR2221157.contigs.RAST.CDS.3332))
   MetaNetX MNXR26704

10. Malate dehydrogenase (menaquinone 8 as acceptor) (MDH3), EC 1.1.5.4
   L-malate + Menaquinone 8 → Menaquinol 8 + Oxaloacetate  (cytosol)
   Genes: ERR2221157.contigs.RAST.CDS.2431
   MetaNetX MNXR26688

11. citrate synthase (CS), EC 2.3.3.1, 2.3.3.16, 2.3.3.3
   Acetyl-CoA + H2O + Oxaloacetate → Citrate + CoA + H+  (cytosol)

12. Citrate Lyase (CITL), EC 4.1.3.6
   Citrate → Acetate + Oxaloacetate  (cytosol)
   Genes: ERR2221157.contigs.RAST.CDS.2833 or ERR2221157.contigs.RAST.CDS.2834 or ERR2221157.contigs.RAST.CDS.2832
   Rhea 10763; KEGG R00362; MetaNetX MNXR96731

13. Malate Dehydrogenase (MDH), EC 1.1.1.299, 1.1.1.37
   L-malate + NAD+ ⇌ H+ + NADH + Oxaloacetate  (cytosol)
   Genes: ERR2221157.contigs.RAST.CDS.2559
   Rhea 21435; KEGG R00342; MetaNetX MNXR101439

14. Oxaloacetate synthase, reversible (OAASr), EC 2.3.3.1, 2.3.3.3, 4.1.3.7
   Citrate + CoA + H+ ⇌ Acetyl-CoA + H2O + Oxaloacetate  (cytosol)
   Genes: ERR2221157.contigs.RAST.CDS.3335
   MetaNetX MNXR1298

15. phosphoenolpyruvate carboxykinase (PPCK), EC 4.1.1.49
   ATP + Oxaloacetate → ADP + CO2 + Phosphoenolpyruvate  (cytosol)
   Genes: ERR2221157.contigs.RAST.CDS.644

16. succinate dehydrogenase (irreversible) (SUCDi), EC 1.3.5.2
   Ubiquinone-8 + Succinate → Fumarate + Ubiquinol-8  (cytosol)
   Genes: (ERR2221157.contigs.RAST.CDS.3332 or ERR2221157.contigs.RAST.CDS.474) or (ERR2221157.contigs.RAST.CDS.476 and ERR2221157.contigs.RAST.CDS.3334 and ERR2221157.contigs.RAST.CDS.3803 and unknown gene and ERR2221157.contigs.RAST.CDS.3333 and ERR2221157.contigs.RAST.CDS.477) or ((ERR2221157.contigs.RAST.CDS.3331 or ERR2221157.contigs.RAST.CDS.475) and (ERR2221157.contigs.RAST.CDS.3332 or ERR2221157.contigs.RAST.CDS.474))
   MetaNetX MNXR69008

17. fumarate reductase (FRD3), EC 1.3.99.1
   2-Demethylmenaquinol 8 + Fumarate → 2-Demethylmenaquinone 8 + Succinate  (cytosol)
   Genes: (ERR2221157.contigs.RAST.CDS.3332 or ERR2221157.contigs.RAST.CDS.474) or (ERR2221157.contigs.RAST.CDS.476 and ERR2221157.contigs.RAST.CDS.3334 and unknown gene and ERR2221157.contigs.RAST.CDS.3803 and ERR2221157.contigs.RAST.CDS.477 and ERR2221157.contigs.RAST.CDS.3333) or ((ERR2221157.contigs.RAST.CDS.475 or ERR2221157.contigs.RAST.CDS.3331) and (ERR2221157.contigs.RAST.CDS.3332 or ERR2221157.contigs.RAST.CDS.474))
   MetaNetX MNXR69006

18. succinyl-CoA synthetase (ADP-forming) (SUCOAS), EC 6.2.1.5
   ATP + CoA + Succinate ⇌ ADP + phosphate + Succinyl-CoA  (cytosol)
   Genes: ERR2221157.contigs.RAST.CDS.3328 and ERR2221157.contigs.RAST.CDS.3327
   MetaNetX MNXR4958

19. succinyl-CoA:enzyme N6-(dihydrolipoyl)lysine S-succinyltransferase, irreversible (r0556ci)
   dihydrolipoamide + Succinyl-CoA → S-Succinyldihydrolipoamide + CoA  (cytosol)
   Genes: ERR2221157.contigs.RAST.CDS.3329

20. fumarate reductase (FRD7), EC 1.3.99.1
   Fumarate + Ubiquinol-8 → Ubiquinone-8 + Succinate  (cytosol)

21. Fumarase (FUM), EC 4.2.1.2
   Fumarate + H2O ⇌ L-malate  (cytosol)
   Genes: ERR2221157.contigs.RAST.CDS.894 or ERR2221157.contigs.RAST.CDS.3801 or ERR2221157.contigs.RAST.CDS.895
   Rhea 12463; KEGG R01082; MetaNetX MNXR99705

22. (S)-Malate:FAD oxidoreductase, irreversible (MALFADOi)
   FAD + L-malate → FADH2 + Oxaloacetate  (cytosol)
   Genes: ERR2221157.contigs.RAST.CDS.2431

23. Malate dehydrogenase (ubiquinone 8 as acceptor) (MDH2), EC 1.1.5.4
   L-malate + Ubiquinone-8 → Oxaloacetate + Ubiquinol-8  (cytosol)
   Genes: ERR2221157.contigs.RAST.CDS.2431
   MetaNetX MNXR69427

24. malic enzyme (NAD) (ME1), EC 1.1.1.38
   L-malate + NAD+ → CO2 + NADH + Pyruvate  (cytosol)
   Genes: ERR2221157.contigs.RAST.CDS.4323
   MetaNetX MNXR3470

Genes: ERR2221157.contigs.RAST.CDS.3330, ERR2221157.contigs.RAST.CDS.1109, ERR2221157.contigs.RAST.CDS.1108, ERR2221157.contigs.RAST.CDS.4188, ERR2221157.contigs.RAST.CDS.2833, ERR2221157.contigs.RAST.CDS.2834, ERR2221157.contigs.RAST.CDS.2832, ERR2221157.contigs.RAST.CDS.3332, ERR2221157.contigs.RAST.CDS.474, ERR2221157.contigs.RAST.CDS.3803, ERR2221157.contigs.RAST.CDS.477, ERR2221157.contigs.RAST.CDS.3333, ERR2221157.contigs.RAST.CDS.476, ERR2221157.contigs.RAST.CDS.3334, ERR2221157.contigs.RAST.CDS.3331, ERR2221157.contigs.RAST.CDS.475, ERR2221157.contigs.RAST.CDS.894, ERR2221157.contigs.RAST.CDS.3801, ERR2221157.contigs.RAST.CDS.895, ERR2221157.contigs.RAST.CDS.1957, ERR2221157.contigs.RAST.CDS.2431, ERR2221157.contigs.RAST.CDS.2559, ERR2221157.contigs.RAST.CDS.4323, ERR2221157.contigs.RAST.CDS.3335, ERR2221157.contigs.RAST.CDS.644, ERR2221157.contigs.RAST.CDS.3328, ERR2221157.contigs.RAST.CDS.3327, ERR2221157.contigs.RAST.CDS.3329